TRNA-queuosine biosynthesis in Simiduia aestuariiviva

Class: tRNA modification. Proteins placed by automatic annotation (unreviewed entries).

Member: preQ1 synthase (EC 1.7.1.13). Genes: queF (FHS30_001915, A0A839UPS5)
  7-aminomethyl-7-carbaguanine + 2 NADP(+) = 7-cyano-7-carbaguanine + 2 NADPH + 3 H(+) [RHEA:13409]
Member: tRNA-guanosine(34) preQ1 transglycosylase (EC 2.4.2.29). Genes: tgt (FHS30_001131, A0A839URF0)
  7-aminomethyl-7-carbaguanine + guanosine(34) in tRNA = 7-aminomethyl-7-carbaguanosine(34) in tRNA + guanine [RHEA:24104]
Member: S-adenosylmethionine:tRNA ribosyltransferase-isomerase (EC 2.4.99.17). Genes: queA (FHS30_001130, A0A839UIP6)
  7-aminomethyl-7-carbaguanosine(34) in tRNA + S-adenosyl-L-methionine = epoxyqueuosine(34) in tRNA + adenine + L-methionine + 2 H(+) [RHEA:32155]
Member: epoxyqueuosine reductase (EC 1.17.99.6). Genes: queG (FHS30_000416, A0A839UKW4)
  epoxyqueuosine(34) in tRNA + AH2 = queuosine(34) in tRNA + A + H2O [RHEA:32159]
